Organism: Bifidobacterium apousia. Proteins placed by automatic annotation (unreviewed entries).

Sub-pathway: phenylpyruvate from prephenate
Step 1 of 1: prephenate dehydratase (EC 4.2.1.51). Genes: FPK30_04915 (A0A556R466)
  prephenate + H(+) = 3-phenylpyruvate + CO2 + H2O [RHEA:21648]

Pathway: L-phenylalanine biosynthesis (amino-acid biosynthesis) in Bifidobacterium apousia.
